EMBL GEMs Lactobacillus amylophilus DSM 20533 JCM 1125: Cell Envelope Biosynthesis
Organism: Lactobacillus amylophilus DSM 20533 JCM 1125
48 reactions and 25 genes.
The model file names no subsystems; reactions are grouped by the subsystem or pathway that their identifiers have in BiGG, VMH, KEGG or MetaCyc, so a group may be only a fragment of its pathway.

1. D-alanine-D-alanine ligase (reversible), EC 6.3.2.4
   2 D-Alanine + ATP <-> ADP + D-Alanyl-D-alanine + H+ + Phosphate  (cytosol)
   Genes: WP_056945890.1

2. UDP-N-acetylmuramoyl-L-alanyl-D-glutamyl-meso-2,6-diaminopimeloyl-D-alanyl-D-alanine synthetase, EC 6.3.2.10
   D-Alanyl-D-alanine + ATP + UDP-N-acetylmuramoyl-L-alanyl-D-gamma-glutamyl-meso-2,6-diaminopimelate -> ADP + H+ + Phosphate + UDP-N-acetylmuramoyl-L-alanyl-D-glutamyl-meso-2,6-diaminopimeloyl-D-alanyl-D-alanine  (cytosol)
   Genes: WP_054746331.1

3. Phospho-N-acetylmuramoyl-pentapeptide-transferase (meso-2,6-diaminopimelate), EC 2.7.8.13
   Undecaprenyl phosphate + UDP-N-acetylmuramoyl-L-alanyl-D-glutamyl-meso-2,6-diaminopimeloyl-D-alanyl-D-alanine -> Undecaprenyl-diphospho-N-acetylmuramoyl-L-alanyl-D-glutamyl-meso-2,6-diaminopimeloyl-D-alanyl-D-alanine + UMP  (cytosol)
   Genes: WP_056946063.1

4. UDP-N-acetylglucosamine-N-acetylmuramyl-(pentapeptide)pyrophosphoryl-undecaprenol N-acetylglucosamine transferase, EC 2.4.1.227
   UDP-N-acetyl-D-glucosamine + Undecaprenyl-diphospho-N-acetylmuramoyl-L-alanyl-D-glutamyl-meso-2,6-diaminopimeloyl-D-alanyl-D-alanine -> H+ + Undecaprenyl-diphospho-N-acetylmuramoyl-(N-acetylglucosamine)-L-ala-D-glu-meso-2,6-diaminopimeloyl-D-ala-D-ala + UDP  (cytosol)
   Genes: WP_056946065.1

5. Fatty-acid-CoA thioesterase (tetradecanoate), EC 3.1.2.2
   H2O + Tetradecanoyl-CoA (n-C14:0CoA) -> CoA + H+ + Tetradecanoate (n-C14:0)  (cytosol)

6. Fatty-acid-CoA thioesterase (octadecenoate)
   H2O + Octadecenoyl-CoA (n-C18:1CoA) -> CoA + H+ + Octadecenoate (n-C18:1)  (cytosol)

7. Fatty-acid-CoA thioesterase (octanoate)
   H2O + Octanoyl-CoA (n-C8:0CoA) -> CoA + H+ + Octanoate (n-C8:0)  (cytosol)

8. Acyl-[acyl-carrier-protein] synthetase  (n-C8:0), EC 6.2.1.
   Acyl carrier protein + ATP + Octanoate (n-C8:0) -> AMP + Octanoyl-ACP (n-C8:0ACP) + Diphosphate  (cytosol)

9. 3-oxoacyl-[acyl-carrier-protein] synthase (n-C10:0), EC 2.3.1.86
   H+ + Malonyl-[acyl-carrier protein] + Octanoyl-ACP (n-C8:0ACP) -> 3-Oxodecanoyl-[acyl-carrier protein] + Acyl carrier protein + CO2  (cytosol)

10. 3-oxoacyl-[acyl-carrier-protein] reductase (n-C10:0), EC 2.3.1.86
   3-Oxodecanoyl-[acyl-carrier protein] + H+ + NADPH <-> (R)-3-Hydroxydecanoyl-[acyl-carrier protein] + NADP+  (cytosol)
   Genes: WP_056945961.1 or WP_056946099.1

11. Acyl-[acyl-carrier-protein] synthetase  (n-C16:0), EC 6.2.1.20
   Acyl carrier protein + ATP + Hexadecanoate (n-C16:0) -> AMP + Palmitoyl-ACP (n-C16:0ACP) + Diphosphate  (cytosol)

12. Fatty-acid-CoA ligase (tetradecenoate transport via vectoral Co-A coupling)
   ATP [cytosol] + CoA [cytosol] + H+ [periplasm] + Tetradecenoate (n-C14:1) [periplasm] -> AMP [cytosol] + H+ [cytosol] + Diphosphate [cytosol] + Tetradecenoyl-CoA (n-C14:1CoA) [cytosol]

13. Fatty-acid-CoA thioesterase (tetradecenoate)
   H2O + Tetradecenoyl-CoA (n-C14:1CoA) -> CoA + H+ + Tetradecenoate (n-C14:1)  (cytosol)

14. Fatty-acid-CoA ligase (hexadecanoate transport via vectoral Co-A coupling)
   ATP [cytosol] + CoA [cytosol] + H+ [periplasm] + Hexadecanoate (n-C16:0) [periplasm] -> AMP [cytosol] + H+ [cytosol] + Palmitoyl-CoA (n-C16:0CoA) [cytosol] + Diphosphate [cytosol]

15. Fatty-acid-CoA ligase (hexanoate transport via vectoral Co-A coupling)
   ATP [cytosol] + CoA [cytosol] + H+ [periplasm] + Hexanoate (n-C6:0) [periplasm] -> AMP [cytosol] + H+ [cytosol] + Hexanoyl-CoA (n-C6:0CoA) [cytosol] + Diphosphate [cytosol]

16. Glucosamine-1-phosphate N-acetyltransferase, EC 2.3.1.157
   Acetyl-CoA + D-Glucosamine 1-phosphate -> N-Acetyl-D-glucosamine 1-phosphate + CoA + H+  (cytosol)
   Genes: WP_054746322.1

17. UDP-N-acetylglucosamine diphosphorylase, EC 2.7.7.23
   N-Acetyl-D-glucosamine 1-phosphate + H+ + UTP -> Diphosphate + UDP-N-acetyl-D-glucosamine  (cytosol)
   Genes: WP_054746322.1

18. UDP-N-acetylglucosamine 1-carboxyvinyltransferase, EC 2.5.1.7
   Phosphoenolpyruvate + UDP-N-acetyl-D-glucosamine -> Phosphate + UDP-N-acetyl-3-O-(1-carboxyvinyl)-D-glucosamine  (cytosol)
   Genes: WP_056946667.1

19. UDP-N-acetylenolpyruvoylglucosamine reductase, EC 1.3.1.98
   H+ + NADPH + UDP-N-acetyl-3-O-(1-carboxyvinyl)-D-glucosamine -> NADP+ + UDP-N-acetylmuramate  (cytosol)
   Genes: WP_056945990.1

20. UDP-N-acetylmuramoyl-L-alanine synthetase, EC 6.3.2.8
   L-Alanine + ATP + UDP-N-acetylmuramate -> ADP + H+ + Phosphate + UDP-N-acetylmuramoyl-L-alanine  (cytosol)
   Genes: WP_056947007.1

21. UDP-N-acetylmuramoyl-L-alanyl-D-glutamate synthetase, EC 6.3.2.9
   ATP + D-Glutamate + UDP-N-acetylmuramoyl-L-alanine -> ADP + H+ + Phosphate + UDP-N-acetylmuramoyl-L-alanyl-D-glutamate  (cytosol)
   Genes: WP_056946064.1

22. UDP-N-acetylmuramoyl-L-alanyl-D-glutamyl-meso-2,6-diaminopimelate synthetase, EC 6.3.2.13
   Meso-2,6-Diaminoheptanedioate + ATP + UDP-N-acetylmuramoyl-L-alanyl-D-glutamate -> ADP + H+ + Phosphate + UDP-N-acetylmuramoyl-L-alanyl-D-gamma-glutamyl-meso-2,6-diaminopimelate  (cytosol)
   Genes: WP_054745737.1 or WP_056946034.1

23. Alpha-D-glucose cytidylyltransferase, EC 2.7.7.33
   CTP + D-Glucose 1-phosphate + H+ <-> Diphosphate + CDP-glucose  (cytosol)

24. CDP glucose 4 6 dehydratase, EC 4.2.1.45
   CDP-glucose -> H2O + CDP-4-dehydro-6-deoxy-D-glucose  (cytosol)

25. CDP 4 dehydro 6 deoxyglucose reductase
   H+ + NADH + CDP-4-dehydro-6-deoxy-D-glucose -> H2O + NAD+ + CDP-4-dehydro-3-6-dideoxy-D-glucose  (cytosol)

26. CDP abequose synthase
   H+ + NADH + CDP-4-dehydro-3-6-dideoxy-D-glucose -> NAD+ + CDP-abequose  (cytosol)

27. Abequosyl transferase
   CDP-abequose + Undecaprenyl diphosphate galactose-rhamnose-mannose -> CDP + H+ + Undecaprenyl diphosphate galactose-rhamnose-mannose-abequose  (cytosol)

28. O-antigen Acetyl-Transferase
   Acetyl-CoA + Undecaprenyl diphosphate galactose-rhamnose-mannose-abequose -> CoA + Undecaprenyl diphosphate galactose-rhamnose-mannose-abequose-acetyl  (cytosol)

29. Glucose-1-phosphate thymidylyltransferase, EC 2.7.7.24
   DTTP + D-Glucose 1-phosphate + H+ -> DTDPglucose + Diphosphate  (cytosol)
   Genes: WP_056946020.1

30. DTDPglucose 4,6-dehydratase, EC 4.2.1.46
   DTDPglucose -> DTDP-4-dehydro-6-deoxy-D-glucose + H2O  (cytosol)
   Genes: WP_054746417.1

31. DTDP-4-dehydrorhamnose 3,5-epimerase, EC 5.1.3.13
   DTDP-4-dehydro-6-deoxy-D-glucose -> DTDP-4-dehydro-6-deoxy-L-mannose  (cytosol)
   Genes: WP_056946021.1

32. DTDP-4-dehydrorhamnose reductase, EC 1.1.1.133
   DTDP-4-dehydro-6-deoxy-L-mannose + H+ + NADPH -> DTDP-L-rhamnose + NADP+  (cytosol)
   Genes: WP_054746416.1

33. Rhamnosyl transferase
   DTDP-L-rhamnose + Undecaprenyl diphosphate galactose -> DTDP + H+ + Undecaprenyl diphosphate galactose-rhamnose  (cytosol)

34. Mannosyl transferase
   GDP-D-mannose + Undecaprenyl diphosphate galactose-rhamnose -> GDP + H+ + Undecaprenyl diphosphate galactose-rhamnose-mannose  (cytosol)

35. UTP-glucose-1-phosphate uridylyltransferase (irreversible), EC 2.7.7.9
   D-Glucose 1-phosphate + H+ + UTP -> Diphosphate + UDPglucose  (cytosol)
   Genes: WP_054746015.1

36. Glutamine-fructose-6-phosphate transaminase, EC 2.6.1.16
   D-Fructose 6-phosphate + L-Glutamine -> D-Glucosamine 6-phosphate + L-Glutamate  (cytosol)
   Genes: WP_056947127.1

37. Phosphoglucosamine mutase, EC 5.4.2.10
   D-Glucosamine 1-phosphate <-> D-Glucosamine 6-phosphate  (cytosol)
   Genes: WP_056945993.1

38. Glutamate racemase, EC 5.1.1.3
   D-Glutamate <-> L-Glutamate  (cytosol)
   Genes: WP_056946453.1 or WP_056947268.1

39. Mannose-1-phosphate guanylyltransferase (GDP), EC 2.7.7.22
   GDP + H+ + D-Mannose 1-phosphate -> GDP-D-mannose + Phosphate  (cytosol)

40. Myo-inositol 1-phosphatase, EC 3.1.3.25
   H2O + 1D-myo-Inositol 1-phosphate -> Myo-Inositol + Phosphate  (cytosol)
   Genes: WP_056946082.1

41. Murein polymerizing transglycosylase
   2 Undecaprenyl-diphospho-N-acetylmuramoyl-(N-acetylglucosamine)-L-ala-D-glu-meso-2,6-diaminopimeloyl-D-ala-D-ala -> 2 H+ + Two linked disacharide pentapeptide murein units (uncrosslinked, middle of chain) + 2 Undecaprenyl diphosphate  (extracellular space)
   Genes: WP_082611596.1

42. Murein crosslinking transpeptidase 1A:(A2pm->D-ala) (periplasm)
   Two linked disacharide pentapeptide murein units (uncrosslinked, middle of chain) -> D-Alanine + Two disacharide linked murein units, pentapeptide crosslinked tetrapeptide (A2pm->D-ala) (middle of chain)  (extracellular space)
   Genes: WP_082611596.1

43. Murein crosslinking transpeptidase 1B:(A2pm->A2pm) (periplasm)
   Two linked disacharide pentapeptide murein units (uncrosslinked, middle of chain) -> D-Alanyl-D-alanine + Two disacharide linked murein units, pentapeptide corsslinked tripeptide (A2pm->A2pm) (middle of chain)  (extracellular space)
   Genes: WP_082611596.1

44. Murein polymerizing transglycosylase 2 (three linked units)
   Two linked disacharide pentapeptide murein units (uncrosslinked, middle of chain) + Undecaprenyl-diphospho-N-acetylmuramoyl-(N-acetylglucosamine)-L-ala-D-glu-meso-2,6-diaminopimeloyl-D-ala-D-ala -> H+ + Three linked disacharide pentapeptide murein units (uncrosslinked, middle of chain) + Undecaprenyl diphosphate  (extracellular space)
   Genes: WP_082611596.1

45. Murein crosslinking transpeptidase 1A:(A2pm->D-ala) (periplasm)
   Three linked disacharide pentapeptide murein units (uncrosslinked, middle of chain) -> 2 D-Alanine + Three disacharide linked murein units (pentapeptide crosslinked tetrapeptide (A2pm->D-ala) tetrapeptide corsslinked tetrapeptide (A2pm->D-ala)) (middle of chain)  (extracellular space)
   Genes: WP_082611596.1

46. Undecaprenyl-diphosphatase (periplasm)
   H2O + Undecaprenyl diphosphate -> H+ + Phosphate + Undecaprenyl phosphate  (extracellular space)
   Genes: WP_054745886.1

47. Undecaprenyl-diphosphatase
   H2O + Undecaprenyl diphosphate -> H+ + Phosphate + Undecaprenyl phosphate  (cytosol)
   Genes: WP_054745886.1

48. Undecaprenol-phosphate galactosephosphotransferase
   2 H+ + Undecaprenyl phosphate + UDPgalactose -> UMP + Undecaprenyl diphosphate galactose  (cytosol)